Organism: Lasiodiplodia theobromae. Proteins placed by automatic annotation (unreviewed entries).

Member: 2-(3-amino-3-carboxypropyl)histidine synthase (EC 2.5.1.108). Genes: dph-1 (DBV05_g10633, A0A5N5CZ69)
  L-histidyl-[translation elongation factor 2] + S-adenosyl-L-methionine = 2-[(3S)-amino-3-carboxypropyl]-L-histidyl-[translation elongation factor 2] + S-methyl-5'-thioadenosine + H(+) [RHEA:36783]
Member: diphthine methyl ester synthase (EC 2.1.1.314). Genes: dph5 (DBV05_g8925, A0A5N5D4S1)
  2-[(3S)-amino-3-carboxypropyl]-L-histidyl-[translation elongation factor 2] + 4 S-adenosyl-L-methionine = diphthine methyl ester-[translation elongation factor 2] + 4 S-adenosyl-L-homocysteine + 3 H(+) [RHEA:42652]
Member. Genes: dph3 (DBV05_g12493, A0A5N5CU13)
  2 [3Fe-4S](0)-[protein] + 2 Fe(2+)-[Dph3] + NADH = 2 [4Fe-4S](1+)-[protein] + 2 [Dph3] + NAD(+) + H(+) [RHEA:71239]
  [3Fe-4S](1+)-[protein] + Fe(2+)-[Dph3] = [3Fe-4S](0)-[protein] + Fe(3+)-[Dph3] [RHEA:71235]
Other members. Genes: dph4 (DBV05_g9093, A0A5N5D3H0), dph2 (DBV05_g8990, A0A5N5D459)

Pathway: peptidyl-diphthamide biosynthesis (protein modification) in Lasiodiplodia theobromae.
